L-methionine biosynthesis via salvage pathway in Clostridium luticellarii

Class: Amino-acid biosynthesis. Proteins placed by automatic annotation (unreviewed entries).

Sub-pathway: L-methionine from S-methyl-5-thio-alpha-D-ribose 1-phosphate
Step 1 of 6: S-methyl-5-thioribose-1-phosphate isomerase (EC 5.3.1.23). Genes: mtnA (CLLU_31350, A0A2T0BC65)
  5-(methylsulfanyl)-alpha-D-ribose 1-phosphate = 5-(methylsulfanyl)-D-ribulose 1-phosphate [RHEA:19989]

Not placed at a step:
Other members. Genes: mtnN (CLLU_03740, A0A2T0BRS2)
